Bacterial secretion system - Candidatus Methylospira mobilis
KEGG pathway mmob03070
Organism: Candidatus Methylospira mobilis (Prokaryotes > Bacteria > other Gammaproteobacteria > Methylospira)
The steps and any description are KEGG's general ones. This genome's genes are matched to them by orthology.
Class: Environmental Information Processing > Membrane transport

Gram-negative bacteria secrete a wide range of proteins whose functions include biogenesis of organelles, such as pilli and flagella, nutrient acquisition, virulence, and efflux of drugs and other toxins. Six distinct secretion systems have been shown to mediate protein export through the inner and outer membranes of Gram-negative bacteria. These pathways are highly conserved throughout the Gram-negative bacterial species. In Gram-positive bacteria, secreted proteins are commonly translocated across the single membrane by the Sec pathway or the two-arginine (Tat) pathway.

Genes
  F6R98_01585: TolC family protein [K12340]
  F6R98_04155: TolC family protein [K12340]
  F6R98_01075: hypothetical protein [K12340]
  gspD (F6R98_06180): type II secretion system protein GspD [K02453]
  gspD (F6R98_06185): type II secretion system protein GspD [K02453]
  F6R98_06200: type II secretion system F family protein [K02455]
  gspG (F6R98_06205): type II secretion system protein GspG [K02456]
  gspH (F6R98_06210): type II secretion system protein GspH [K02457]
  F6R98_06215: type II secretion system protein [K02458]
  F6R98_06220: hypothetical protein [K02459]
  F6R98_06225: general secretion pathway protein GspK [K02460]
  F6R98_06165: PilN domain-containing protein [K02461]
  F6R98_06170: hypothetical protein [K02462]
  gspE (F6R98_06190): type II secretion system protein GspE [K02454; EC 7.4.2.8]
  secD (F6R98_08390): protein translocase subunit SecD [K03072]
  secF (F6R98_08395): protein translocase subunit SecF [K03074]
  secE (F6R98_14870): preprotein translocase subunit SecE [K03073]
  secG (F6R98_08365): preprotein translocase subunit SecG [K03075]
  secY (F6R98_14265): preprotein translocase subunit SecY [K03076]
  yajC (F6R98_08385): preprotein translocase subunit YajC [K03210]
  yidC (F6R98_20435): membrane protein insertase YidC [K03217]
  secA (F6R98_04890): preprotein translocase subunit SecA [K03070; EC 7.4.2.8]
  ftsY (F6R98_16690): signal recognition particle-docking protein FtsY [K03110]
  secB (F6R98_06645): protein-export chaperone SecB [K03071]
  F6R98_17170: signal recognition particle protein [K03106; EC 3.6.5.4]
  tatA (F6R98_15535): twin-arginine translocase TatA/TatE family subunit [K03116]
  tatB (F6R98_15540): twin-arginine translocase subunit TatB [K03117]
  tatC (F6R98_15545): twin-arginine translocase subunit TatC [K03118]
  tssI (F6R98_09845): type VI secretion system tip protein VgrG [K11904]
  tssI (F6R98_02850): type VI secretion system tip protein VgrG [K11904]
  tssI (F6R98_02870): type VI secretion system tip protein VgrG [K11904]
  tssI (F6R98_11520): type VI secretion system tip protein VgrG [K11904]
  tssI (F6R98_02160): type VI secretion system tip protein VgrG [K11904]
  tssI (F6R98_02875): type VI secretion system tip protein VgrG [K11904]
  tssI (F6R98_17060): type VI secretion system tip protein VgrG [K11904]
  tssI (F6R98_11650): type VI secretion system tip protein VgrG [K11904]
  vgrG (F6R98_12825): type VI secretion system tip protein VgrG [K11904]
  tssI (F6R98_13835): type VI secretion system tip protein VgrG [K11904]
  tssI (F6R98_19245): type VI secretion system tip protein VgrG [K11904]
  tssI (F6R98_19260): type VI secretion system tip protein VgrG [K11904]
  tssI (F6R98_19565): type VI secretion system tip protein VgrG [K11904]
  tssI (F6R98_19740): type VI secretion system tip protein VgrG [K11904]
  tssI (F6R98_05470): type VI secretion system tip protein VgrG [K11904]
  tssI (F6R98_05530): type VI secretion system tip protein VgrG [K11904]
  tssI (F6R98_20635): type VI secretion system tip protein VgrG [K11904]
  tssI (F6R98_07730): type VI secretion system tip protein VgrG [K11904]
  tssI (F6R98_00905): type VI secretion system tip protein VgrG [K11904]
  hcp (F6R98_11545): type VI secretion system tube protein Hcp [K11903]
  F6R98_02225: hypothetical protein [K11891]
  F6R98_02220: DotU family type IV/VI secretion system protein [K11892]
  F6R98_00390: DotU family type IV/VI secretion system protein [K11892]
  tssH (F6R98_11525): type VI secretion system ATPase TssH [K11907]

Compounds on the reference map, across all species
ATP
